Organism: Spiroplasma floricola 23-6. Proteins placed by automatic annotation (unreviewed entries).

Sub-pathway: 5-amino-1-(5-phospho-D-ribosyl)imidazole-4-carboxamide from 5-amino-1-(5-phospho-D-ribosyl)imidazole-4-carboxylate
Step 2 of 2: adenylosuccinate lyase (EC 4.3.2.2). Genes: purB (SFLOR_v1c11190, A0A2K8SFN7)
  N(6)-(1,2-dicarboxyethyl)-AMP = fumarate + AMP [RHEA:16853]
  (2S)-2-[5-amino-1-(5-phospho-beta-D-ribosyl)imidazole-4-carboxamido]succinate = 5-amino-1-(5-phospho-beta-D-ribosyl)imidazole-4-carboxamide + fumarate [RHEA:23920]

Pathway: IMP biosynthesis via de novo pathway (purine metabolism) in Spiroplasma floricola 23-6.
